Pyridoxine 5'-phosphate biosynthesis in Caballeronia concitans

Class: Cofactor biosynthesis. Proteins placed by automatic annotation (unreviewed entries).

Sub-pathway: pyridoxine 5'-phosphate from D-erythrose 4-phosphate
Step 3 of 5: phosphoserine transaminase (EC 2.6.1.52). Genes: serC (AWB72_03257, A0A658QYW5)
  4-(phosphooxy)-L-threonine + 2-oxoglutarate = (R)-3-hydroxy-2-oxo-4-phosphooxybutanoate + L-glutamate [RHEA:16573]
  O-phospho-L-serine + 2-oxoglutarate = 3-phosphooxypyruvate + L-glutamate [RHEA:14329]
Step 4 of 5: 4-hydroxythreonine-4-phosphate dehydrogenase (EC 1.1.1.262). Genes: pdxA (AWB72_03977, A0A658R1B8)
  4-(phosphooxy)-L-threonine + NAD(+) = 3-amino-2-oxopropyl phosphate + CO2 + NADH [RHEA:32275]
Step 5 of 5: pyridoxine 5'-phosphate synthase (EC 2.6.99.2). Genes: pdxJ (AWB72_03153, A0A658QZ02)
  3-amino-2-oxopropyl phosphate + 1-deoxy-D-xylulose 5-phosphate = pyridoxine 5'-phosphate + phosphate + 2 H2O + H(+) [RHEA:15265]
